Ethanolamine degradation in Fibrella aestuarina BUZ 2

Class: Amine and polyamine degradation. Proteins placed by automatic annotation (unreviewed entries).

Member: ethanolamine ammonia-lyase (EC 4.3.1.7). Genes: eutC (FAES_1146, I0K4V3), eutB (FAES_1148, I0K4V5)
  ethanolamine = acetaldehyde + NH4(+) [RHEA:15313]
